# Protein export - Serratia marcescens WW4
KEGG pathway smw03060
Organism: Serratia marcescens WW4 (Prokaryotes > Bacteria > Enterobacteria > Serratia)
Genes are placed on KEGG's reference pathway by orthology. The organism may not use every step.
Class: Genetic Information Processing > Folding, sorting and degradation

The protein export is the active transport of proteins from the cytoplasm to the exterior of the cell, or to the periplasmic compartment in Gram-negative bacteria. The sec dependent pathway is the general protein export system that transports newly synthesized proteins into or across the cell membrane. The translocation channel is formed from a conserved trimeric membrane protein complex, called the Sec61/SecY complex. The twin-arginine translocation (Tat) pathway is another protein transport system that transports folded proteins in bacteria, archaea, and chloroplasts. Many Tat systems comprise three functionally different membrane proteins, TatA, TatB, and TatC, but TatA and TatE seem to have overlapping functions, with TatA having by far the more important role.

## Genes
- secY (SMWW4_v1c44860): preprotein translocase membrane subunit [K03076]
- secE (SMWW4_v1c02740): preprotein translocase membrane subunit [K03073]
- secG (SMWW4_v1c04280): preprotein translocase subunit SecG [K03075]
- secD (SMWW4_v1c10110): preprotein translocase subunit SecD [K03072]
- secF (SMWW4_v1c10120): preprotein translocase subunit SecF [K03074]
- yajC (SMWW4_v1c10100): preprotein translocase subunit YajC [K03210]
- yidC (SMWW4_v1c00300): membrane protein insertase [K03217]
- secA (SMWW4_v1c07560): preprotein translocase subunit, ATPase [K03070; EC 7.4.2.8]
- secB (SMWW4_v1c47480): protein export chaperone [K03071]
- secM (SMWW4_v1c07550): regulator of secA translation [K13301]
- ffh (SMWW4_v1c08350): signal recognition particle (SRP) component with 4.5S RNA (ffs) [K03106; EC 3.6.5.4]
- ftsY (SMWW4_v1c02220): signal recognition particle receptor [K03110]
- tatA (SMWW4_v1c02530): sec-independent protein translocase protein TatA [K03116]
- tatB (SMWW4_v1c02540): sec-independent protein translocase protein TatB [K03117]
- tatC (SMWW4_v1c02550): sec-independent protein translocase protein TatC [K03118]
- SMWW4_v1c11620: twin arginine translocase protein
- lepB (SMWW4_v1c37710): leader peptidase (signal peptidase I) [K03100; EC 3.4.21.89]
- lspA (SMWW4_v1c06910): prolipoprotein signal peptidase [K03101; EC 3.4.23.36]
